AMP biosynthesis via de novo pathway in Vibrio ishigakensis

Class: Purine metabolism. Proteins placed by automatic annotation (unreviewed entries).

Sub-pathway: AMP from IMP
Step 1 of 2: adenylosuccinate synthase (EC 6.3.4.4). Genes: purA (JCM19231_2469, A0A0B8NPZ8), JCM19231_2470 (A0A0B8QGK4)
  IMP + L-aspartate + GTP = N(6)-(1,2-dicarboxyethyl)-AMP + GDP + phosphate + 2 H(+) [RHEA:15753]
